Organism: Spizellomyces punctatus DAOM BR117. Proteins placed by automatic annotation (unreviewed entries).

Sub-pathway: L-homoserine from L-aspartate
Step 3 of 3: homoserine dehydrogenase (EC 1.1.1.3). Genes: SPPG_02495 (A0A0L0HMD7)
  L-homoserine + NADP(+) = L-aspartate 4-semialdehyde + NADPH + H(+) [RHEA:15761]

Sub-pathway: L-methionine from L-homocysteine (MetH route)
Step 1 of 1: methionine synthase (EC 2.1.1.13). Genes: SPPG_06883 (A0A0L0H9M2)
  (6S)-5-methyl-5,6,7,8-tetrahydrofolate + L-homocysteine = (6S)-5,6,7,8-tetrahydrofolate + L-methionine [RHEA:11172]

Not placed at a step:
Other members. Genes: SPPG_04598 (A0A0L0HHH7)

Pathway: L-methionine biosynthesis via de novo pathway (amino-acid biosynthesis) in Spizellomyces punctatus DAOM BR117.
